Coenzyme A biosynthesis in Prauserella isguenensis

Class: Cofactor biosynthesis. Proteins placed by automatic annotation (unreviewed entries).

Sub-pathway: CoA from (R)-pantothenate
Step 1 of 5: pantothenate kinase (EC 2.7.1.33). Genes: coaA (FHS23_000487, A0A839RWJ7), coaX (FHS23_001194, A0A839S055)
  (R)-pantothenate + ATP = (R)-4'-phosphopantothenate + ADP + H(+) [RHEA:16373]
Step 3 of 5: phosphopantothenoylcysteine decarboxylase (EC 4.1.1.36); phosphopantothenate--cysteine ligase (CTP) (EC 6.3.2.5). Genes: coaBC (FHS23_004250, A0A839S612)
  N-[(R)-4-phosphopantothenoyl]-L-cysteine + H(+) = (R)-4'-phosphopantetheine + CO2 [RHEA:16793]
  (R)-4'-phosphopantothenate + L-cysteine + CTP = N-[(R)-4-phosphopantothenoyl]-L-cysteine + CMP + diphosphate + H(+) [RHEA:19397]
Step 4 of 5: pantetheine-phosphate adenylyltransferase (EC 2.7.7.3). Genes: coaD (FHS23_003374, A0A839S5Q6)
  (R)-4'-phosphopantetheine + ATP + H(+) = 3'-dephospho-CoA + diphosphate [RHEA:19801]
Step 5 of 5: dephospho-CoA kinase (EC 2.7.1.24). Genes: coaE (FHS23_004530, A0A839SA31)
  3'-dephospho-CoA + ATP = ADP + CoA + H(+) [RHEA:18245]
